Organism: Arabidopsis thaliana
Source: MapMan bin assignment (PLAZA 5.0)

Genes assigned to this bin (1):
- AT2G39260 (regulator of nonsense transcripts UPF2)

MapMan bin: Protein biosynthesis > mRNA quality control > NMD Nonsense-Mediated Decay > co-effector protein (UPF2)
Identifier: 17.3.2.4
Parent bin: Protein biosynthesis > mRNA quality control > NMD Nonsense-Mediated Decay
